AMP biosynthesis via de novo pathway in Roseicyclus mahoneyensis

Class: Purine metabolism. Proteins placed by automatic annotation (unreviewed entries).

Sub-pathway: AMP from IMP
Step 1 of 2: adenylosuccinate synthase (EC 6.3.4.4). Genes: purA (C7455_104361, A0A316GI81)
  IMP + L-aspartate + GTP = N(6)-(1,2-dicarboxyethyl)-AMP + GDP + phosphate + 2 H(+) [RHEA:15753]
Step 2 of 2: adenylosuccinate lyase (EC 4.3.2.2). Genes: C7455_101811 (A0A316GP12)
  N(6)-(1,2-dicarboxyethyl)-AMP = fumarate + AMP [RHEA:16853]
  (2S)-2-[5-amino-1-(5-phospho-beta-D-ribosyl)imidazole-4-carboxamido]succinate = 5-amino-1-(5-phospho-beta-D-ribosyl)imidazole-4-carboxamide + fumarate [RHEA:23920]
